# Base excision repair - Cynoglossus semilaevis (tongue sole)
KEGG pathway csem03410
Organism: Cynoglossus semilaevis (tongue sole) (Eukaryotes > Animals > Fishes > other Teleostei)
Genes are placed on KEGG's reference pathway by orthology. The organism may not use every step.
Class: Genetic Information Processing > Replication and repair

Base excision repair (BER) is the predominant DNA damage repair pathway for the processing of small base lesions, derived from oxidation and alkylation damages. BER is normally defined as DNA repair initiated by lesion-specific DNA glycosylases and completed by either of the two sub-pathways: short-patch BER where only one nucleotide is replaced and long-patch BER where 2-13 nucleotides are replaced. Each sub-pathway of BER relies on the formation of protein complexes that assemble at the site of the DNA lesion and facilitate repair in a coordinated fashion. This process of complex formation appears to provide an increase in specificity and efficiency to the BER pathway, thereby facilitating the maintenance of genome integrity by preventing the accumulation of highly toxic repair intermediates.

Genes:
pole (103397307): DNA polymerase epsilon catalytic subunit A [K02324; EC 2.7.7.7]
pole2 (103379540): DNA polymerase epsilon subunit 2 [K02325; EC 2.7.7.7]
pole3 (103378878): DNA polymerase epsilon subunit 3 [K02326; EC 2.7.7.7]
pold1 (103392978): LOW QUALITY PROTEIN: DNA polymerase delta catalytic subunit [K02327; EC 2.7.7.7]
pold2 (103398037): DNA polymerase delta subunit 2 [K02328]
polb (103397767): DNA polymerase beta [K02330; EC 2.7.7.7, 4.2.99.-]
103399031: DNA polymerase beta-like [K02330; EC 2.7.7.7, 4.2.99.-]
polg (103380522): DNA polymerase subunit gamma-1 [K02332; EC 2.7.7.7]
polg2 (103383781): DNA polymerase subunit gamma-2, mitochondrial [K02333]
pold3 (103396796): DNA polymerase delta subunit 3 isoform X2 [K03504]
pold4 (103384327): DNA polymerase delta subunit 4 isoform X1 [K03505]
pole4 (103397641): DNA polymerase epsilon subunit 4 [K03506; EC 2.7.7.7]
mutyh (103393788): adenine DNA glycosylase-like [K03575; EC 3.2.2.31]
unga (103397329): uracil-DNA glycosylase [K03648; EC 3.2.2.27]
mpg (103392594): DNA-3-methyladenine glycosylase [K03652; EC 3.2.2.21]
ogg1 (103385554): N-glycosylase/DNA lyase isoform X1 [K03660; EC 3.2.2.-, 4.2.99.18]
fen1 (103376939): flap endonuclease 1 [K04799; EC 3.1.-.-]
103396154: probable flap endonuclease 1 homolog [K04799; EC 3.1.-.-]
pcna (103397789): proliferating cell nuclear antigen [K04802]
pnkp (103378278): bifunctional polynucleotide phosphatase/kinase-like isoform X1 [K08073; EC 3.1.3.32, 2.7.1.78]
103378289: bifunctional polynucleotide phosphatase/kinase-like isoform X1 [K08073; EC 3.1.3.32, 2.7.1.78]
neil1 (103380218): endonuclease 8-like 1 [K10567; EC 3.2.2.-, 4.2.99.18]
neil3 (103390674): endonuclease 8-like 3 [K10569; EC 3.2.2.-, 4.2.99.18]
lig1 (103396815): DNA ligase 1 [K10747; EC 6.5.1.1, 6.5.1.6, 6.5.1.7]
rfc1 (103383674): replication factor C subunit 1 isoform X1 [K10754]
rfc2 (103384450): replication factor C subunit 2 [K10755]
rfc4 (103398523): replication factor C subunit 4 [K10755]
rfc3 (103395227): replication factor C subunit 3 [K10756]
rfc5 (103397854): replication factor C subunit 5 [K10756]
103382083: probable endonuclease 4 isoform X1 [K10771; EC 3.1.11.2]
apex1 (103383084): DNA-(apurinic or apyrimidinic site) lyase isoform X1 [K10771; EC 3.1.11.2]
nthl1 (103383929): endonuclease III-like protein 1 isoform X2 [K10773; EC 3.2.2.-, 4.2.99.18]
lig3 (103395335): DNA ligase 3 [K10776; EC 6.5.1.1]
parp3 (103385907): poly [ADP-ribose] polymerase 3 [K10798; EC 2.4.2.-]
parp4 (103391743): poly [ADP-ribose] polymerase 4 isoform X5 [K10798; EC 2.4.2.-]
parp2 (103396723): poly [ADP-ribose] polymerase 2 [K10798, K28005; EC 2.4.2.-, 2.4.2.30]
smug1 (103386059): single-strand selective monofunctional uracil DNA glycosylase isoform X1 [K10800; EC 3.2.2.-]
mbd4 (103385480): methyl-CpG-binding domain protein 4 [K10801; EC 3.2.2.-]
103377997: high mobility group protein B1-like [K10802]
hmgb1a (103395238): high mobility group protein B1 [K10802]
xrcc1 (103388848): DNA repair protein XRCC1 [K10803]
tdp1 (103379302): tyrosyl-DNA phosphodiesterase 1 [K10862; EC 3.1.4.-]
aptx (103383834): aprataxin [K10863; EC 3.6.1.70, 3.6.1.71, 3.6.1.72]
103379812: G/T mismatch-specific thymine DNA glycosylase-like [K20813; EC 3.2.2.29]
tdg.2 (103379813): G/T mismatch-specific thymine DNA glycosylase-like [K20813; EC 3.2.2.29]
parp1 (103380840): poly [ADP-ribose] polymerase 1 isoform X1 [K24070; EC 2.4.2.30]
